One subsystem of EMBL GEMs Chondromyces apiculatus DSM 436, a genome-scale metabolic model of Chondromyces apiculatus DSM 436: 51 reactions and 31 genes.
The model file names no subsystems; reactions are grouped by the subsystem or pathway that their identifiers have in BiGG, VMH, KEGG or MetaCyc, so a group may be only a fragment of its pathway.

1. 2 Phosphoglycolate transport inout via proton symport
   H+ [extracellular space] + 2-Phosphoglycolate [extracellular space] ⇌ 2-Phosphoglycolate [cytosol] + H+ [cytosol]

2. L arabinitol transport via passive diffusion
   L Arabinitol [extracellular space] ⇌ L Arabinitol [cytosol]

3. N acetyl D mannosamine proton symport
   N-Acetyl-D-mannosamine [extracellular space] + H+ [extracellular space] → N-Acetyl-D-mannosamine [cytosol] + H+ [cytosol]

4. L-alanine transport via ABC system
   ATP [cytosol] + H2O [cytosol] + L-Alanine [extracellular space] → ADP [cytosol] + L-Alanine [cytosol] + H+ [cytosol] + Phosphate [cytosol]
   Genes: WP_044244936.1 and WP_044244938.1 and WP_044247770.1 and WP_044247772.1 and WP_081865482.1

5. L aspartate reversible transport via proton symport
   L-Aspartate [extracellular space] + H+ [extracellular space] ⇌ L-Aspartate [cytosol] + H+ [cytosol]
   Genes: WP_081865170.1

6. Calcium efflux  via ABC system, EC 3.6.3, 3.6.3.8
   ATP [cytosol] + Calcium [cytosol] + H2O [cytosol] → ADP [cytosol] + H+ [cytosol] + Phosphate [cytosol] + Calcium [extracellular space]
   Genes: WP_081864480.1

7. Cadminum transport out via antiport
   Cadmium [cytosol] + H+ [extracellular space] + Potassium [extracellular space] → H+ [cytosol] + Potassium [cytosol] + Cadmium [extracellular space]
   Genes: WP_081865367.1

8. Cellobiose transport via PEP:Pyr PTS
   Phosphoenolpyruvate [cytosol] + Cellobiose [extracellular space] → Pyruvate [periplasm] + 6pgg c [cytosol]

9. Choline transport via ABC system
   ATP [cytosol] + H2O [cytosol] + Choline [extracellular space] → ADP [cytosol] + Choline [cytosol] + H+ [cytosol] + Phosphate [cytosol]
   Genes: WP_044245033.1 and WP_081865209.1

10. Choline sulfate transport in via ABC system
   ATP [cytosol] + H2O [cytosol] + Choline sulfate [extracellular space] → ADP [cytosol] + H+ [cytosol] + Phosphate [cytosol] + Choline sulfate [cytosol]

11. Cobalt (Co+2) transport via diffusion (extracellular to cytoplasm)
   Co2+ [cytosol] ⇌ Co2+ [extracellular space]
   Genes: WP_081865167.1

12. L-carnitine transport via ABC system
   ATP [cytosol] + H2O [cytosol] + L-Carnitine [extracellular space] → ADP [cytosol] + L-Carnitine [cytosol] + H+ [cytosol] + Phosphate [cytosol]
   Genes: WP_044245033.1 and WP_081865209.1

13. Crotonobetaine transport in via ABC system
   ATP [cytosol] + H2O [cytosol] + Crotonobetaine [extracellular space] → ADP [cytosol] + Crotonobetaine [cytosol] + H+ [cytosol] + Phosphate [cytosol]

14. Copper export via ATPase, EC 3.6.3.4
   ATP [cytosol] + Cu2+ [cytosol] + H2O [cytosol] → ADP [cytosol] + H+ [cytosol] + Phosphate [cytosol] + Cu2+ [extracellular space]
   Genes: WP_044241597.1 or WP_081864610.1

15. Iron (II) transport via ABC system
   ATP [cytosol] + H2O [cytosol] + Fe2+ [extracellular space] → ADP [cytosol] + Fe2+ [cytosol] + H+ [cytosol] + Phosphate [cytosol]
   Genes: WP_044249988.1 or (WP_044236274.1 and WP_044246675.1)

16. Iron (III) transport via ABC system, EC 3.6.3.30
   ATP [cytosol] + H2O [cytosol] + Fe3+ [extracellular space] → ADP [cytosol] + Fe3+ [cytosol] + H+ [cytosol] + Phosphate [cytosol]
   Genes: WP_044236274.1 and WP_044246675.1

17. D-fructose transport via PEP:Pyr PTS
   Phosphoenolpyruvate [cytosol] + D-Fructose [extracellular space] → D-Fructose 1-phosphate [cytosol] + Pyruvate [cytosol]
   Genes: WP_044235638.1 or (WP_044235634.1 and WP_044235636.1 and WP_044235638.1)

18. D galactose transport in via proton symport
   D-Galactose [extracellular space] + H+ [extracellular space] → D-Galactose [cytosol] + H+ [cytosol]
   Genes: WP_081864843.1

19. D-gluconate transport via proton symport, reversible
   D-Gluconate [extracellular space] + H+ [extracellular space] ⇌ D-Gluconate [cytosol] + H+ [cytosol]
   Genes: WP_044245305.1

20. Glucan transport via ATP transporter
   ATP [cytosol] + H2O [cytosol] + Beta-1,3/1,4-glucan (Barley, n=6, Glc beta1->3,4 Glc) [extracellular space] → ADP [cytosol] + H+ [cytosol] + Phosphate [cytosol] + Beta-1,3/1,4-glucan (Barley, n=6, Glc beta1->3,4 Glc) [cytosol]

21. Glucan transport via ATP transporter
   ATP [cytosol] + H2O [cytosol] + Beta-1,3/1,4-glucan (Barley, n=4, Glc beta1->3,4 Glc) [extracellular space] → ADP [cytosol] + H+ [cytosol] + Phosphate [cytosol] + Beta-1,3/1,4-glucan (Barley, n=4, Glc beta1->3,4 Glc) [cytosol]

22. L glutamate transport via proton symport  reversible
   L-Glutamate [extracellular space] + H+ [extracellular space] ⇌ L-Glutamate [cytosol] + H+ [cytosol]
   Genes: WP_081865170.1

23. Na+/glutamate symport
   L-Glutamate [extracellular space] + Sodium [extracellular space] → L-Glutamate [cytosol] + Sodium [cytosol]
   Genes: WP_081865170.1

24. Glycerol 3 phosphate transport in via proton symport
   Glycerol 3-phosphate [extracellular space] + H+ [extracellular space] → Glycerol 3-phosphate [cytosol] + H+ [cytosol]
   Genes: WP_044243347.1

25. Glycine betaine transport via ABC system
   ATP [cytosol] + H2O [cytosol] + Glycine betaine [extracellular space] → ADP [cytosol] + Glycine betaine [cytosol] + H+ [cytosol] + Phosphate [cytosol]
   Genes: WP_044245033.1 and WP_081865209.1

26. Glycine betaine transport via proton symport, reversible
   Glycine betaine [extracellular space] + H+ [extracellular space] ⇌ Glycine betaine [cytosol] + H+ [cytosol]

27. Glycerol-3-phosphate : phosphate antiporter
   Phosphate [cytosol] + Glycerol 3-phosphate [extracellular space] → Glycerol 3-phosphate [cytosol] + Phosphate [extracellular space]
   Genes: WP_044243347.1

28. L histidine reversible transport via proton symport
   H+ [extracellular space] + L-Histidine [extracellular space] ⇌ H+ [cytosol] + L-Histidine [cytosol]
   Genes: WP_044240343.1

29. L-isoleucine transport via ABC system
   ATP [cytosol] + H2O [cytosol] + L-Isoleucine [extracellular space] → ADP [cytosol] + H+ [cytosol] + L-Isoleucine [cytosol] + Phosphate [cytosol]
   Genes: WP_044244936.1 and WP_044244938.1 and WP_044247770.1 and WP_044247772.1 and WP_081865482.1

30. Lactose transport via PEP:Pyr PTS
   Phosphoenolpyruvate [cytosol] + Lactose [extracellular space] → Pyruvate [cytosol] + Lactose-6-phosphate [cytosol]

31. L-leucine transport via ABC system
   ATP [cytosol] + H2O [cytosol] + L-Leucine [extracellular space] → ADP [cytosol] + H+ [cytosol] + L-Leucine [cytosol] + Phosphate [cytosol]
   Genes: WP_044244936.1 and WP_044244938.1 and WP_044247770.1 and WP_044247772.1 and WP_081865482.1

32. MALTHPabc
   ATP [cytosol] + H2O [cytosol] + Maltoheptaose [extracellular space] → ADP [cytosol] + H+ [cytosol] + Maltoheptaose [cytosol] + Phosphate [cytosol]

33. Mannobiose transport via ABC transporter
   ATP [cytosol] + H2O [cytosol] + Mannobiose (beta-1,4) [extracellular space] → ADP [cytosol] + H+ [cytosol] + Phosphate [cytosol] + Mannobiose (beta-1,4) [cytosol]

34. D-mannose transport via PEP:Pyr PTS
   Phosphoenolpyruvate [cytosol] + D-Mannose [extracellular space] → D-Mannose 6-phosphate [cytosol] + Pyruvate [cytosol]
   Genes: WP_044235634.1 and WP_044235636.1 and WP_044235638.1

35. Magnesium transport in/out via permease (no H+)
   Magnesium [extracellular space] → Magnesium [cytosol]
   Genes: WP_044247784.1 or WP_081865167.1

36. Sodium proton antiporter (H:NA is 2)
   Sodium [cytosol] + 2 H+ [extracellular space] → 2 H+ [cytosol] + Sodium [extracellular space]
   Genes: WP_044248136.1

37. Nickel transport via ABC system, EC 3.6.3.24
   ATP [cytosol] + H2O [cytosol] + Nickel [extracellular space] → ADP [cytosol] + H+ [cytosol] + Nickel [cytosol] + Phosphate [cytosol]

38. Nitrite transport in via proton symport, reversible
   H+ [extracellular space] + Nitrite [extracellular space] ⇌ H+ [cytosol] + Nitrite [cytosol]

39. Nitrate transport in via proton symport
   Nitrate [cytosol] + H+ [extracellular space] → H+ [cytosol] + Nitrate [extracellular space]

40. O-antigen unit (O5) translocase
   H+ [periplasm] + Undecaprenyl diphosphate galactose-rhamnose-mannose-abequose-acetyl [cytosol] → H+ [cytosol] + Undecaprenyl diphosphate galactose-rhamnose-mannose-abequose-acetyl [periplasm]

41. O-antigen unit (O5) translocase
   Undecaprenyl diphosphate galactose-rhamnose-mannose-abequose-acetyl [periplasm] → Undecaprenyl diphosphate galactose-rhamnose-mannose-abequose-acetyl [extracellular space]

42. Pdima translocase
   Phthiocerol dimycocerosate A (Mtb) [cytosol] → Phthiocerol dimycocerosate A (Mtb) [extracellular space]

43. Phosphate transport via ABC system, EC 3.6.3.27
   ATP [cytosol] + H2O [cytosol] + Phosphate [extracellular space] → ADP [cytosol] + H+ [cytosol] + 2 Phosphate [cytosol]
   Genes: WP_044241910.1

44. L-proline transport via ABC system
   ATP [cytosol] + H2O [cytosol] + L-Proline [extracellular space] → ADP [cytosol] + H+ [cytosol] + Phosphate [cytosol] + L-Proline [cytosol]
   Genes: WP_044245033.1 and WP_081865209.1

45. Putrescine transport via ABC system, EC 3.6.3.31
   ATP [cytosol] + H2O [cytosol] + Putrescine [extracellular space] → ADP [cytosol] + H+ [cytosol] + Phosphate [cytosol] + Putrescine [cytosol]
   Genes: WP_044240950.1 and WP_044240951.1 and WP_044240953.1 and WP_044240954.1

46. Sulfate transport in via proton symport
   H+ [extracellular space] + Sulfate [extracellular space] → H+ [cytosol] + Sulfate [cytosol]
   Genes: WP_081865781.1

47. Spermidine transport via ABC system, EC 3.6.3.31
   ATP [cytosol] + H2O [cytosol] + Spermidine [extracellular space] → ADP [cytosol] + H+ [cytosol] + Phosphate [cytosol] + Spermidine [cytosol]
   Genes: WP_044240950.1 and WP_044240951.1 and WP_044240953.1 and WP_044240954.1

48. Sulfur diffusion
   Sulfur [extracellular space] ⇌ Sulfur [cytosol]
   Genes: none (spontaneous)

49. L-valine transport via ABC system
   ATP [cytosol] + H2O [cytosol] + L-Valine [extracellular space] → ADP [cytosol] + H+ [cytosol] + Phosphate [cytosol] + L-Valine [cytosol]
   Genes: WP_044244936.1 and WP_044244938.1 and WP_044247770.1 and WP_044247772.1 and WP_081865482.1

50. Citrate transport in via Zn complex
   Citrate [extracellular space] + H+ [extracellular space] + Zinc [extracellular space] → Citrate [cytosol] + H+ [cytosol] + Zinc [cytosol]

51. Zinc transport out via antiport
   Zinc [cytosol] + H+ [extracellular space] + Potassium [extracellular space] → H+ [cytosol] + Potassium [cytosol] + Zinc [extracellular space]
   Genes: WP_081865367.1

Subsystem: Transport